Ppm1l
Organism: Mus musculus (translated from human by orthology)
Modification: dephosphorylation
Protein name: Protein phosphatase 1L

Substrates and sites (the sources may list a subunit or partner of the modifying enzyme):
Map3k5: Thr845 [SIGNOR; PMID 17456047]